# Chromatin organisation > nucleosome remodeling > INO80 chromatin remodeling complex > component IES6

Organism: Hordeum vulgare
Source: MapMan bin assignment (PLAZA 5.0)

Genes assigned to this bin (1):
- Horvu_MOREX_2H01G060900

Identifier: 12.4.3.4
Parent bin: Chromatin organisation > nucleosome remodeling > INO80 chromatin remodeling complex
